Pyrimidine degradation in Pseudogulbenkiania NH8B

Genome GCF_000283535.1 (Betaproteobacteria); 7 of 7 orthologous groups present.

- SsuD, Pyrimidine monooxygenase RutA (COG2141; EC 1.14.99.46): NH8B_RS12305 (WP_014087606.1, 345 aa)
  (1) uracil + FMNH2 + NADH + O2 = (Z)-3-ureidoacrylate + FMN + NAD(+) + H2O + H(+). (2) thymine + FMNH2 + NADH + O2 = (Z)-2-methylureidoacrylate + FMN + NAD(+) + H2O + H(+)
- PncA, Ureidoacrylate amidohydrolase (COG1335; EC 3.5.1.110): NH8B_RS03745 (WP_014086074.1, 183 aa), NH8B_RS05665 (WP_014086418.1, 183 aa), NH8B_RS06595 (WP_041703354.1, 197 aa), NH8B_RS08825 (WP_014086973.1, 212 aa), NH8B_RS09050 (WP_014087020.1, 173 aa), NH8B_RS11595 (WP_008952872.1, 217 aa), NH8B_RS14715 (WP_232503475.1, 190 aa)
  (1) (Z)-3-ureidoacrylate + H2O + H(+) = (Z)-3-aminoacrylate + NH4(+) + CO2. (2) (Z)-2-methylureidoacrylate + H2O + H(+) = (Z)-2-methylaminoacrylate + NH4(+) + CO2
- RidA, Enamine deaminase RidA (COG0251; EC 3.5.99.10): NH8B_RS02905 (WP_008953463.1, 127 aa), NH8B_RS06045 (WP_232503536.1, 336 aa), NH8B_RS06225 (WP_014086520.1, 116 aa), NH8B_RS13045 (WP_041702974.1, 115 aa)
  (1) 2-iminobutanoate + H2O = 2-oxobutanoate + NH4(+). (2) 2-iminopropanoate + H2O = pyruvate + NH4(+)
- NfnB, Malonic semialdehyde reductase (COG0778; EC 1.1.1.298): NH8B_RS04250 (WP_014086165.1, 246 aa), NH8B_RS08880 (WP_014086984.1, 217 aa), NH8B_RS13070 (WP_014087721.1, 251 aa), NH8B_RS14160 (WP_014087910.1, 196 aa)
  3-hydroxypropanoate + NADP(+) = 3-oxopropanoate + NADPH + H(+)
- YdfG, 3-hydroxy acid dehydrogenase (COG4221; 1.1.1.298;EC 1.1.1.381): NH8B_RS08985 (WP_014087004.1, 243 aa)
  3-hydroxypropanoate + NADP(+) = 3-oxopropanoate + NADPH + H(+); L-allo-threonine + NADP(+) = aminoacetone + CO2 + NADPH
- RutF, NADH-flavin reductase (COG1853; EC 1.5.1.42): NH8B_RS04305 (WP_014086176.1, 216 aa), NH8B_RS12310 (WP_014087607.1, 310 aa), NH8B_RS16840 (WP_014088316.1, 180 aa)
  FMNH2 + NAD(+) = FMN + NADH + 2 H(+)
- UraA, Xanthine/uracil permease (COG2233): NH8B_RS03765 (WP_014086077.1, 414 aa)
